# One carbon pool by folate - Humidisolicoccus flavus
KEGG pathway hfa00670
Organism: Humidisolicoccus flavus (Prokaryotes > Bacteria > Actinomycetota > Humidisolicoccus)
Genes are placed on KEGG's reference pathway by orthology. The organism may not use every step.
Class: Metabolism > Metabolism of cofactors and vitamins

[C1-unit interconversion, prokaryotes (module M00140, partly present)]
Step 1: Tetrahydrofolate <=> 5,10-Methylenetetrahydrofolate. 5,10-Methylenetetrahydrofolate + Glycine + H2O <=> Tetrahydrofolate + L-Serine (R00945, EC 2.1.2.1). Catalysed by glycine hydroxymethyltransferase: glyA (U2H20_06565).
Step 2: 5,10-Methylenetetrahydrofolate <=> 5,10-Methenyltetrahydrofolate. 5,10-Methylenetetrahydrofolate + NADP+ <=> 5,10-Methenyltetrahydrofolate + NADPH (R01220, EC 1.5.1.5). Catalysed by methylenetetrahydrofolate dehydrogenase (NADP+) / methenyltetrahydrofolate cyclohydrolase: U2H20_06560.
Step 3: 5,10-Methenyltetrahydrofolate <=> 10-Formyltetrahydrofolate. 5,10-Methenyltetrahydrofolate + H2O <=> 10-Formyltetrahydrofolate + H+ (R01655, EC 3.5.4.9). Catalysed by methylenetetrahydrofolate dehydrogenase (NADP+) / methenyltetrahydrofolate cyclohydrolase: U2H20_06560.
Step 4: 10-Formyltetrahydrofolate <=> Tetrahydrofolate. Reaction R00943. No gene is listed for this step.

[Methionine degradation (module M00035, partly present)]
Step 1: L-Methionine => S-Adenosyl-L-methionine. Orthophosphate + Diphosphate + S-Adenosyl-L-methionine <=> ATP + L-Methionine + H2O (R00177, EC 2.5.1.6). Catalysed by S-adenosylmethionine synthetase: metK (U2H20_02540).
Step 2: S-Adenosyl-L-methionine => S-Adenosyl-L-homocysteine. Reaction R04858. No gene is listed for this step.
Step 3: S-Adenosyl-L-homocysteine => L-Homocysteine. Reaction R00192. No gene is listed for this step.
Step 4: L-Serine + L-Homocysteine => L-Cystathionine. L-Serine + L-Homocysteine <=> L-Cystathionine + H2O (R01290, EC 4.2.1.22). Catalysed by cystathionine beta-synthase: U2H20_10580.

[Further reactions]
Betaine aldehyde => Betaine. Betaine aldehyde + NAD+ + H2O <=> Betaine + NADH + 2 H+ (R02565, EC 1.2.1.8). Catalysed by betaine-aldehyde dehydrogenase: U2H20_05085, U2H20_09615.
Betaine aldehyde => Betaine. Betaine aldehyde + NADP+ + H2O <=> Betaine + NADPH + 2 H+ (R02566, EC 1.2.1.8). Catalysed by betaine-aldehyde dehydrogenase: U2H20_05085, U2H20_09615.
Tetrahydrofolate <=> 5,10-Methylenetetrahydrofolate. [Protein]-S8-aminomethyldihydrolipoyllysine + Tetrahydrofolate <=> Dihydrolipoylprotein + 5,10-Methylenetetrahydrofolate + Ammonia (R04125, EC 2.1.2.10). Catalysed by glycine cleavage system T protein (aminomethyltransferase): gcvT (U2H20_00300).
5,10-Methylenetetrahydrofolate <=> Dihydrofolate. dUMP + 5,10-Methylenetetrahydrofolate <=> Dihydrofolate + dTMP (R02101, EC 2.1.1.45). Catalysed by thymidylate synthase: U2H20_04840.
Dihydrofolate <=> Tetrahydrofolate. Tetrahydrofolate + NAD+ <=> Dihydrofolate + NADH + H+ (R00936, EC 1.5.1.3). Catalysed by dihydrofolate reductase: U2H20_04835.
Dihydrofolate <=> Tetrahydrofolate. Tetrahydrofolate + NADP+ <=> Dihydrofolate + NADPH + H+ (R00939, EC 1.5.1.3). Catalysed by dihydrofolate reductase: U2H20_04835.
5,10-Methylenetetrahydrofolate => 5-Methyltetrahydrofolate. 5-Methyltetrahydrofolate + NAD+ <=> 5,10-Methylenetetrahydrofolate + NADH + H+ (R07168, EC 1.5.1.54). Catalysed by methylenetetrahydrofolate reductase (NADH): U2H20_04735.
5,10-Methenyltetrahydrofolate => Folinic acid. Folinic acid <=> 5,10-Methenyltetrahydrofolate + H2O (R02300, EC 2.1.2.10). Catalysed by glycine cleavage system T protein (aminomethyltransferase): gcvT.
Folinic acid => 5,10-Methenyltetrahydrofolate. ATP + Folinic acid + H+ <=> ADP + Orthophosphate + 5,10-Methenyltetrahydrofolate (R02301, EC 6.3.3.2). Catalysed by 5-formyltetrahydrofolate cyclo-ligase: U2H20_05850.
5,10-Methenyltetrahydrofolate => Tetrahydrofolate. 5'-Phosphoribosylglycinamide + 5,10-Methenyltetrahydrofolate + H2O <=> 5'-Phosphoribosyl-N-formylglycinamide + Tetrahydrofolate (R04326, EC 2.1.2.2). Catalysed by phosphoribosylglycinamide formyltransferase 1: purN (U2H20_06665).
10-Formyltetrahydrofolate => Tetrahydrofolate. 10-Formyltetrahydrofolate + H2O <=> Formate + Tetrahydrofolate (R00944, EC 3.5.1.10). Catalysed by formyltetrahydrofolate deformylase: purU (U2H20_06595).
10-Formyltetrahydrofolate <=> Tetrahydrofolate. 10-Formyltetrahydrofolate + 5'-Phosphoribosylglycinamide <=> Tetrahydrofolate + 5'-Phosphoribosyl-N-formylglycinamide (R04325, EC 2.1.2.2). Catalysed by phosphoribosylglycinamide formyltransferase 1: purN.
10-Formyltetrahydrofolate <=> Tetrahydrofolate. 10-Formyltetrahydrofolate + 1-(5'-Phosphoribosyl)-5-amino-4-imidazolecarboxamide <=> Tetrahydrofolate + 1-(5'-Phosphoribosyl)-5-formamido-4-imidazolecarboxamide (R04560, EC 2.1.2.3). Catalysed by phosphoribosylaminoimidazolecarboxamide formyltransferase / IMP cyclohydrolase: purH (U2H20_06660).
Folate => Tetrahydrofolate. Tetrahydrofolate + 2 NAD+ <=> Folate + 2 NADH + 2 H+ (R00937, EC 1.5.1.3). Catalysed by dihydrofolate reductase: U2H20_04835.
Folate => Tetrahydrofolate. Tetrahydrofolate + 2 NADP+ <=> Folate + 2 NADPH + 2 H+ (R00940, EC 1.5.1.3). Catalysed by dihydrofolate reductase: U2H20_04835.
Folate <=> Dihydrofolate. Dihydrofolate + NAD+ <=> Folate + NADH + H+ (R02235, EC 1.5.1.3). Catalysed by dihydrofolate reductase: U2H20_04835.
Folate <=> Dihydrofolate. Dihydrofolate + NADP+ <=> Folate + NADPH + H+ (R02236, EC 1.5.1.3). Catalysed by dihydrofolate reductase: U2H20_04835.

[Other genes on the map]
gcvP (U2H20_00310): (GenBank) aminomethyl-transferring glycine dehydrogenase [K00281; EC 1.4.4.2]
lpdA (U2H20_02130): (GenBank) dihydrolipoyl dehydrogenase [K00382; EC 1.8.1.4]
gcvH (U2H20_00305): (GenBank) glycine cleavage system protein GcvH [K02437]

[Modules complete in this genome]
Glycine cleavage system (M00621)
